AGORA2 Neisseria lactamica ATCC 23970: Purine synthesis
Organism: Neisseria lactamica ATCC 23970
11 reactions and 10 genes.
Reactions are grouped by the subsystem they have in other AGORA2 strains.

1. adenylsuccinate lyase, EC 4.3.2.2
   N6-(1,2-Dicarboxyethyl)-AMP ⇌ AMP + Fumarate  (cytoplasm)
   Genes: NEILACOT_RS03025

2. adenylosuccinate lyase, EC 4.3.2.2
   (S)-2-[5-Amino-1-(5-phospho-D-ribosyl)imidazole-4-carboxamido]succinate ⇌ 5-Amino-1-(5-Phospho-D-ribosyl)imidazole-4-carboxamide + Fumarate  (cytoplasm)
   Genes: NEILACOT_RS03025

3. Phosphoribosylaminoimidazolecarboxamide Formyltransferase, EC 2.1.2.3
   10-Formyltetrahydrofolate + 5-Amino-1-(5-Phospho-D-ribosyl)imidazole-4-carboxamide ⇌ 5-Formamido-1-(5-phospho-D-ribosyl)imidazole-4-carboxamide + 5,6,7,8-Tetrahydrofolate  (cytoplasm)
   Genes: NEILACOT_RS07355 and NEILACOT_RS07355

4. IMP Cyclohydrolase, EC 2.1.2.3, 3.5.4.10
   H2O + IMP ⇌ 5-Formamido-1-(5-phospho-D-ribosyl)imidazole-4-carboxamide  (cytoplasm)
   Genes: NEILACOT_RS07355 and NEILACOT_RS07355

5. Glutamine Phosphoribosyldiphosphate Amidotransferase, EC 2.4.2.14
   L-glutamine + H2O + 5-Phospho-alpha-D-ribose 1-diphosphate → L-glutamate + Diphosphate + 5-Phospho-beta-D-ribosylamine  (cytoplasm)
   Genes: NEILACOT_RS02305

6. phosphoribosylglycinamide synthetase, EC 6.3.4.13
   ATP + Glycine + 5-Phospho-beta-D-ribosylamine → ADP + N1-(5-Phospho-D-ribosyl)glycinamide + H+ + phosphate  (cytoplasm)
   Genes: NEILACOT_RS08255

7. phosphoribosylglycinamide formyltransferase, irreversible, EC 2.1.2.2
   10-Formyltetrahydrofolate + N1-(5-Phospho-D-ribosyl)glycinamide → N2-Formyl-N1-(5-phospho-D-ribosyl)glycinamide + H+ + 5,6,7,8-Tetrahydrofolate  (cytoplasm)
   Genes: NEILACOT_RS05535

8. Phosphoribosylformylglycinamidine Synthase, EC 6.3.5.3
   ATP + N2-Formyl-N1-(5-phospho-D-ribosyl)glycinamide + L-glutamine + H2O → ADP + 2-(Formamido)-N1-(5-phospho-D-ribosyl)acetamidine + L-glutamate + H+ + phosphate  (cytoplasm)
   Genes: unknown gene and NEILACOT_RS08000 and NEILACOT_RS08000

9. phosphoribosylaminoimidazole synthase, EC 6.3.3.1
   ATP + 2-(Formamido)-N1-(5-phospho-D-ribosyl)acetamidine → ADP + 5-amino-1-(5-phospho-D-ribosyl)imidazole + 2 H+ + phosphate  (cytoplasm)
   Genes: NEILACOT_RS06655

10. Phosphoribosylaminoimidazole carboxylase, EC 4.1.1.21
   5-amino-1-(5-phospho-D-ribosyl)imidazole + ATP + Bicarbonate → 5-amino-1-(5-phospho-D-ribosyl)imidazole-4-carboxylate + ADP + H+ + phosphate  (cytoplasm)
   Genes: NEILACOT_RS04760 and NEILACOT_RS01865

11. phosphoribosylaminoimidazolesuccinocarboxamide synthase, EC 6.3.2.6
   5-amino-1-(5-phospho-D-ribosyl)imidazole-4-carboxylate + L-aspartate + ATP → (S)-2-[5-Amino-1-(5-phospho-D-ribosyl)imidazole-4-carboxamido]succinate + ADP + H+ + phosphate  (cytoplasm)
   Genes: NEILACOT_RS02655